Organism: Lacibacter luteus. Proteins placed by automatic annotation (unreviewed entries).

Member: apolipoprotein N-acyltransferase (EC 2.3.1.269). Genes: lnt (ESA94_05715, A0A4Q1CN21)
  N-terminal S-1,2-diacyl-sn-glyceryl-L-cysteinyl-[lipoprotein] + a glycerophospholipid = N-acyl-S-1,2-diacyl-sn-glyceryl-L-cysteinyl-[lipoprotein] + a 2-acyl-sn-glycero-3-phospholipid + H(+) [RHEA:48228]

Pathway: lipoprotein biosynthesis (N-acyl transfer) (protein modification) in Lacibacter luteus.
